A KEGG organism pathway
Organism: Wenyingzhuangia fucanilytica (Prokaryotes > Bacteria > Bacteroidota > Wenyingzhuangia)
Genes are placed on KEGG's reference pathway by orthology. The organism may not use every step.

## Reaction sequence 1 (genes listed for only part of it)
(1) UDP-N-acetyl-alpha-D-glucosamine => UDP-3-O-(3-hydroxytetradecanoyl)-N-acetylglucosamine. (3R)-3-Hydroxytetradecanoyl-[acyl-carrier protein] + UDP-N-acetyl-alpha-D-glucosamine <=> Acyl-carrier protein + UDP-3-O-(3-hydroxytetradecanoyl)-N-acetylglucosamine (R04567, EC 2.3.1.129). Catalysed by UDP-N-acetylglucosamine acyltransferase: AXE80_04375.
(2) UDP-3-O-(3-hydroxytetradecanoyl)-N-acetylglucosamine => UDP-3-O-(3-hydroxytetradecanoyl)-D-glucosamine. UDP-3-O-(3-hydroxytetradecanoyl)-N-acetylglucosamine + H2O <=> UDP-3-O-(3-hydroxytetradecanoyl)-D-glucosamine + Acetate (R04587, EC 3.5.1.108). Catalysed by UDP-3-O-[3-hydroxymyristoyl] N-acetylglucosamine deacetylase / 3-hydroxyacyl-[acyl-carrier-protein] dehydratase: AXE80_04370.
(3) UDP-3-O-(3-hydroxytetradecanoyl)-D-glucosamine => UDP-2,3-bis(3-hydroxytetradecanoyl)glucosamine. UDP-3-O-(3-hydroxytetradecanoyl)-D-glucosamine + (3R)-3-Hydroxytetradecanoyl-[acyl-carrier protein] <=> UDP-2,3-bis(3-hydroxytetradecanoyl)glucosamine + Acyl-carrier protein (R04550, EC 2.3.1.191). Catalysed by UDP-3-O-[3-hydroxymyristoyl] glucosamine N-acyltransferase: AXE80_04365.
(4) UDP-2,3-bis(3-hydroxytetradecanoyl)glucosamine => Lipid X. UDP-2,3-bis(3-hydroxytetradecanoyl)glucosamine + H2O <=> UMP + Lipid X (R04549, EC 3.6.1.54). Catalysed by UDP-2,3-diacylglucosamine hydrolase: AXE80_13565.
(5) UDP-2,3-bis(3-hydroxytetradecanoyl)glucosamine + Lipid X => Lipid A disaccharide. UDP-2,3-bis(3-hydroxytetradecanoyl)glucosamine + Lipid X <=> UDP + Lipid A disaccharide (R04606, EC 2.4.1.182). Catalysed by lipid-A-disaccharide synthase: AXE80_03865.
(6) Lipid A disaccharide => 2,3,2'3'-Tetrakis(3-hydroxytetradecanoyl)-D-glucosaminyl-1,6-beta-D-glucosamine 1,4'-bisphosphate. ATP + Lipid A disaccharide <=> ADP + 2,3,2'3'-Tetrakis(3-hydroxytetradecanoyl)-D-glucosaminyl-1,6-beta-D-glucosamine 1,4'-bisphosphate (R04657, EC 2.7.1.130). Catalysed by tetraacyldisaccharide 4'-kinase: AXE80_08970.
(7) 2,3,2'3'-Tetrakis(3-hydroxytetradecanoyl)-D-glucosaminyl-1,6-beta-D-glucosamine 1,4'-bisphosphate => 3-Deoxy-D-manno-octulosonyl-lipid IV(A). 2,3,2'3'-Tetrakis(3-hydroxytetradecanoyl)-D-glucosaminyl-1,6-beta-D-glucosamine 1,4'-bisphosphate + CMP-3-deoxy-D-manno-octulosonate <=> 3-Deoxy-D-manno-octulosonyl-lipid IV(A) + CMP (R04658, EC 2.4.99.12). Catalysed by 3-deoxy-D-manno-octulosonic-acid transferase: AXE80_13130.
(8) 3-Deoxy-D-manno-octulosonyl-lipid IV(A) => KDO2-lipid IVA. 3-Deoxy-D-manno-octulosonyl-lipid IV(A) + CMP-3-deoxy-D-manno-octulosonate <=> KDO2-lipid IVA + CMP (R05074, EC 2.4.99.13). Catalysed by 3-deoxy-D-manno-octulosonic-acid transferase: AXE80_13130.
(9) KDO2-lipid IVA => Lauroyl-KDO2-lipid IV(A). Dodecanoyl-[acyl-carrier protein] + KDO2-lipid IVA <=> Lauroyl-KDO2-lipid IV(A) + Acyl-carrier protein (R05146, EC 2.3.1.241). Catalysed by Kdo2-lipid IVA lauroyltransferase/acyltransferase: AXE80_09085.
(10) Lauroyl-KDO2-lipid IV(A) => KDO2-lipid A. Reaction R05075. No gene is listed for this step.

## Further reactions
- 4'-Dephosphorylated 1-PEtN-KDO-lipid A => H. pylori KDO-lipid A. 4'-Dephosphorylated 1-PEtN-KDO-lipid A + H2O <=> H. pylori KDO-lipid A + (R)-3-(Tetradecanoyloxy)hexadecanoic acid (R12204, EC 3.1.1.-). Catalysed by lipid A 3-O-deacylase: AXE80_02380.
- KDO2-lipid A => 3'-O-Deacylated KDO2-lipid A. KDO2-lipid A + H2O <=> 3'-O-Deacylated KDO2-lipid A + (R)-3-(Tetradecanoyloxy)tetradecanoic acid (R12196, EC 3.1.1.-). Catalysed by lipid A 3-O-deacylase: AXE80_02380.
- Octadecanoyl-[acyl-carrier protein] + H. pylori KDO2-lipid IVA <=> Stearoyl-KDO2-lipid IVA + Acyl-carrier protein (R12193, EC 2.3.1.-). Catalysed by Kdo2-lipid IVA lauroyltransferase/acyltransferase: AXE80_09085.
- 3-Deoxy-D-manno-octulosonyl-lipid IV(A) + CMP-3-deoxy-D-manno-octulosonate <=> Di[3-deoxy-D-manno-octulosonyl]-lipid IV(A) + CMP (R06285, EC 2.4.99.13). Catalysed by 3-deoxy-D-manno-octulosonic-acid transferase: AXE80_13130.

This pathway is Lipopolysaccharide biosynthesis - Wenyingzhuangia fucanilytica.
KEGG pathway wfu00540
Class: Metabolism > Glycan biosynthesis and metabolism
